# Araha.0121s0001 targets

Organism: Arabidopsis halleri
Source: PlantRegMap
Method: promoter motif matches that lie in conserved elements or pass the FunTFBS conservation filter

Targets with a motif in a conserved element (21):
Araha.4996s0015, Araha.5018s0003, Araha.27834s0003, Araha.2556s0004, Araha.1729s0007, Araha.3798s0004, Araha.4765s0012, Araha.9570s0011, Araha.43717s0001, Araha.20765s0006, Araha.11976s0001, Araha.1852s0001, Araha.1298s0009, Araha.15719s0009, Araha.20765s0009, Araha.17825s0008, Araha.18327s0004, Araha.20049s0003, Araha.0118s0001, Araha.4197s0009, Araha.18327s0003
